Other types of O-glycan biosynthesis in Ornithorhynchus anatinus
Subsystem of Path2Models BMID000000141074, a genome-scale metabolic model of Ornithorhynchus anatinus. It holds 11 reactions and 16 genes.
The model assigns no subsystems; reactions are grouped by the KEGG pathway of their KEGG reaction, so a group may be only a fragment of its pathway. Arrows are two-way because the pipeline did not curate directions.

- UDP + 1,2-D-Glucosyl-5-D-(galactosyloxy)-L-lysine-procollagen ⇌ procollagen 5-(D-galactosyloxy)-L-lysine + UDP-D-glucose(2-) in the intracellular. UDPglucose:5-(D-galactosyloxy)-L-lysine-procollagen D-glucosyltransferase (EC 2.4.1.66), encoded by PLOD3.
- H(+) + UDP + procollagen 5-(D-galactosyloxy)-L-lysine ⇌ UDP-alpha-D-galactose + a [procollagen]-5-hydroxy-L-lysine in the intracellular. UDPgalactose:procollagen-5-hydroxy-L-lysine D-galactosyltransferase (EC 2.4.1.50), encoded by COLGALT2 or PLOD3.
- UDP + MNXM7897 ⇌ UDP-alpha-D-galactose + MNXM9275 in the intracellular. MNXR61089_i (EC 2.4.1.-), encoded by LOC100075607 or B4GALT2.
- UDP + MNXM9275 ⇌ UDP-N-acetyl-alpha-D-glucosamine(2-) + MNXM7901 in the intracellular. UDP-D-GlcNAc:O-L-fucosylpeptide 3-beta-N-acetyl-D-glucosaminyltransferase (EC 2.4.1.222), encoded by LFNG or MFNG.
- UDP-D-glucose(2-) + MNXM7901 ⇌ MNXM13367 + UDP in the intracellular. MNXR61099_i (EC 2.4.1.-), encoded by B3GLCT.
- GDP-beta-L-fucose(2-) + Protein serine ⇌ GDP(2-) + MNXM7901 in the intracellular. GDP-beta-L-fucose:polypeptide O-alpha-L-fucosyltransferase (EC 2.4.1.221), encoded by POFUT2 or POFUT1.
- UDP + MNXM9317 ⇌ UDP-N-acetyl-alpha-D-glucosamine(2-) + MNXM7893 in the intracellular. MNXR60457_i (EC 2.4.1.-), encoded by POMGNT1.
- Dolichyl phosphate D-mannose + Protein serine ⇌ MNXM7893 + Dolichyl phosphate in the intracellular. MNXR48822_i (EC 2.4.1.109), encoded by POMT1 or POMT2.
- CMP-N-acetyl-beta-neuraminate + MNXM7897 ⇌ MNXM13321 + CMP in the intracellular. CMP-N-acetylneuraminate:beta-D-galactosyl-(1->4)-N-acetyl-D-glucosaminyl-glycoprotein alpha-(2->3)-N-acetylneuraminyltransferase (EC 2.4.99.6), encoded by ST6GAL2 or ST3GAL3 or ST6GAL1.
- CMP-N-acetyl-beta-neuraminate + MNXM7897 ⇌ MNXM13330 + CMP in the intracellular. CMP-N-acetylneuraminate:beta-D-galactosyl-(1->4)-N-acetyl-beta-D-glucosamine alpha-(2->6)-N-acetylneuraminyltransferase (EC 2.4.99.1), encoded by ST6GAL2 or ST3GAL3 or ST6GAL1.
- UDP-alpha-D-xylose + MNXM9307 ⇌ MNXM13349 + UDP in the intracellular. MNXR61084_i (EC 2.4.2.-), encoded by GXYLT1.

Genes: COLGALT2, PLOD3, B3GLCT, ST6GAL2, ST3GAL3, ST6GAL1, LFNG, MFNG, LOC100075607, B4GALT2, POFUT2, POFUT1, GXYLT1, POMT1, POMT2, POMGNT1